MapMan bin: Phytohormone action > abscisic acid > biosynthesis > abscisic aldehyde oxidase
Species: Malus domestica
Database: MapMan bin assignment (PLAZA 5.0)
Identifier: 11.1.1.7
Parent bin: Phytohormone action > abscisic acid > biosynthesis

Genes assigned to this bin (4):
- MD00G1162900
- MD11G1178500
- MD03G1162200
- MD11G1178400
